Organism: Penicillium italicum. Proteins placed by automatic annotation (unreviewed entries).

Sub-pathway: UDP-alpha-D-glucuronate from UDP-alpha-D-glucose
Step 1 of 1: UDP-glucose 6-dehydrogenase (EC 1.1.1.22). Genes: PITC_028680 (A0A0A2KM86)
  UDP-alpha-D-glucose + 2 NAD(+) + H2O = UDP-alpha-D-glucuronate + 2 NADH + 3 H(+) [RHEA:23596]

Pathway: UDP-alpha-D-glucuronate biosynthesis (nucleotide-sugar biosynthesis) in Penicillium italicum.
